Pathway: Fructose and mannose metabolism - Idiomarina sp. X4
KEGG pathway idi00051
Organism: Idiomarina sp. X4 (Prokaryotes > Bacteria > other Gammaproteobacteria > Idiomarina)
Genes are placed on KEGG's reference pathway by orthology. The organism may not use every step.
Class: Metabolism > Carbohydrate metabolism

[Reactions]
  D-Fructose 6-phosphate => D-Fructose 1,6-bisphosphate. ATP + D-Fructose 6-phosphate <=> ADP + D-Fructose 1,6-bisphosphate (R00756, EC 2.7.1.11). Catalysed by 6-phosphofructokinase 1: CWC33_02340.
  D-Fructose 1,6-bisphosphate => D-Fructose 6-phosphate. D-Fructose 1,6-bisphosphate + H2O <=> D-Fructose 6-phosphate + Orthophosphate (R00762, EC 3.1.3.11). Catalysed by fructose-1,6-bisphosphatase I: CWC33_07420.
  D-Fructose 1,6-bisphosphate <=> D-Glyceraldehyde 3-phosphate. D-Fructose 1,6-bisphosphate <=> Glycerone phosphate + D-Glyceraldehyde 3-phosphate (R01068, EC 4.1.2.13). Catalysed by fructose-bisphosphate aldolase, class II: CWC33_07675.
  D-Glyceraldehyde 3-phosphate <=> Glycerone phosphate (R01015, EC 5.3.1.1). Catalysed by triosephosphate isomerase (TIM): CWC33_01105.
  D-Fructose 1-phosphate <=> Glycerone phosphate + D-Glyceraldehyde (R02568, EC 4.1.2.13). Catalysed by fructose-bisphosphate aldolase, class II: CWC33_07675.
